Disease: dystransthyretinemic hyperthyroxinemia
Species: Mus musculus
Database: Rat Genome Database disease ontology annotations
Description: A hyperthyroxinemia that is characterized by an increased affinity for thyroxine (T4) by transthyretin in clinically euthyroid individuals and that has material basis in heterozygous mutation in the TTR gene on chromosome 18q12.
Identifier: DOID:0080219
Synonyms: DTTRH; dysprealbuminemic hyperthyroxinemia; dystransthyretinemic euthyroidal hyperthyroxinemia; euthryroidal hyperthyroxinemia 2
Parent terms: is a autosomal dominant disease; is a hyperthyroxinemia
Evidence codes: ISO sequence orthology

Genes annotated directly (1):
- Ttr (transthyretin): ISO from CTD; ISO from OMIM; ISO from ClinVar PMID:10211412
